MapMan bin: Cell cycle organisation > mitosis and meiosis > sister chromatid separation > cohesin dissociation > centromeric cohesion protection factor (SGO)
Species: Triticum dicoccoides
Database: MapMan bin assignment (PLAZA 5.0)
Identifier: 13.3.4.4.2
Parent bin: Cell cycle organisation > mitosis and meiosis > sister chromatid separation > cohesin dissociation

Genes assigned to this bin (3):
- LOC119304400 (shugoshin-1-like)
- LOC119318350 (shugoshin-1-like)
- TRIDC6BG063660
